Organism: Prunus mume
Source: PlantRegMap
Method: promoter motif matches that lie in conserved elements or pass the FunTFBS conservation filter

Targets with a functional binding site (FunTFBS) (15):
LOC103320261, LOC103320382, LOC103321731, LOC103324055, LOC103324650, LOC103325290, LOC103329878, LOC103332848, LOC103339694, LOC103340796, LOC103340804, LOC103341292, LOC103341480, LOC103341881, LOC103343035

Targets with a motif in a conserved element (93):
LOC103338401, LOC103320964, LOC103327851, LOC103333528, LOC103323384, LOC103343777, LOC103333864, LOC103323096, LOC103326674, LOC103325184, LOC103320648, LOC103330918, TRNAR-UCU, LOC103341572, LOC103332665, LOC103329776, LOC103321595, trnT-UGU, LOC103322125, LOC103329498, LOC103324772, TRNAI-AAU, LOC103338491, LOC103324742, LOC103338230,
LOC103336832, LOC103322930, LOC103320580, LOC103331010, LOC103324877, LOC103325925, LOC103324584, LOC103337835, LOC103338489, trnH-GUG, LOC103341708, LOC103319199, LOC103338492, LOC103332253, LOC103329846, TRNAF-GAA, LOC103328129, LOC103336226, LOC103335170, LOC103334797, LOC103327141, LOC103328334, LOC103318731, LOC103341510, LOC103329260,
LOC103343932, LOC103330324, LOC103323891, LOC103322076, LOC103319518, LOC103335363, LOC103337532, LOC103340012, LOC103341315, LOC103340346, LOC107881024, LOC103337085, LOC103340203, LOC103318803, LOC103321255, LOC103340022, LOC103337226, LOC103332599, LOC103336883, LOC103325528, LOC103343057, LOC103324895, LOC103344380, LOC103328005, LOC103325360,
LOC103339649, LOC103341570, LOC103337205, LOC103323385, LOC103324271, trnL-UAA, LOC103326103, psaI, LOC103319846, LOC103333871, LOC103333945, LOC103335458, LOC103320233, LOC103341014, TRNAR-CCG, LOC103337601, LOC107880429, LOC103323458

Regulon: LOC103321101 targets
Product: Duplicated homeodomain-like superfamily protein
